Photosynthesis > photophosphorylation > photosystem II > assembly > HCF244-OHP assembly factor complex
Elaeis guineensis, MapMan bin assignment (PLAZA 5.0)

Identifier: 1.1.1.3.7
Parent bin: Photosynthesis > photophosphorylation > photosystem II > assembly
Child terms with annotated genes: Photosynthesis > photophosphorylation > photosystem II > assembly > HCF244-OHP assembly factor complex > scaffold component HCF244 (1); Photosynthesis > photophosphorylation > photosystem II > assembly > HCF244-OHP assembly factor complex > component OHP1 (1); Photosynthesis > photophosphorylation > photosystem II > assembly > HCF244-OHP assembly factor complex > component OHP2 (2)

Photosynthesis > photophosphorylation > photosystem II > assembly > HCF244-OHP assembly factor complex > scaffold component HCF244 (1):
- p5.00_sc00013_p0232

Photosynthesis > photophosphorylation > photosystem II > assembly > HCF244-OHP assembly factor complex > component OHP1 (1):
p5.00_sc00069_p0027

Photosynthesis > photophosphorylation > photosystem II > assembly > HCF244-OHP assembly factor complex > component OHP2 (2):
p5.00_sc00018_p0230, p5.00_sc00028_p0003
